(S)-allantoin degradation in Isobaculum melis

Class: Nitrogen metabolism. Proteins placed by automatic annotation (unreviewed entries).

Sub-pathway: allantoate from (S)-allantoin
Step 1 of 1: allantoinase (EC 3.5.2.5). Genes: allB (SAMN04488559_1228, A0A1H9U6F7)
  (S)-allantoin + H2O = allantoate + H(+) [RHEA:17029]
